Protein lipoylation via endogenous pathway in Pseudoalteromonas ruthenica

Class: Protein modification. Proteins placed by automatic annotation (unreviewed entries).

Sub-pathway: protein N(6)-(lipoyl)lysine from octanoyl-[acyl-carrier-protein]
Step 1 of 2: lipoyl(octanoyl) transferase (EC 2.3.1.181). Genes: lipB (TW72_16610, A0A0F4PNV3)
  octanoyl-[ACP] + L-lysyl-[protein] = N(6)-octanoyl-L-lysyl-[protein] + holo-[ACP] + H(+) [RHEA:17665]
Step 2 of 2: lipoyl synthase (EC 2.8.1.8). Genes: lipA (TW72_16605, A0A0F4PP56)
  [[Fe-S] cluster scaffold protein carrying a second [4Fe-4S](2+) cluster] + N(6)-octanoyl-L-lysyl-[protein] + 2 oxidized [2Fe-2S]-[ferredoxin] + 2 S-adenosyl-L-methionine + 4 H(+) = [[Fe-S] cluster scaffold protein] + N(6)-[(R)-dihydrolipoyl]-L-lysyl-[protein] + 4 Fe(3+) + 2 hydrogen sulfide + 2 5'-deoxyadenosine + 2 L-methionine + 2 reduced [2Fe-2S]-[ferredoxin] [RHEA:16585]
